DTTP biosynthesis in Peptoniphilus indolicus ATCC 29427

Class: Pyrimidine metabolism. Proteins placed by automatic annotation (unreviewed entries).

Member: thymidylate synthase (FAD) (EC 2.1.1.148). Genes: thyX (HMPREF9129_1071, G4D3U1)
  dUMP + (6R)-5,10-methylene-5,6,7,8-tetrahydrofolate + NADPH + H(+) = dTMP + (6S)-5,6,7,8-tetrahydrofolate + NADP(+) [RHEA:29043]
